Target: Calca
Organism: Rattus norvegicus (translated from human by orthology)
Evidence: text mining, prediction, high-throughput screens or automatic expansion of pathway diagrams; not curated as such by hand
Identifier: A0A0G2JSX2

Text-mined or predicted regulation:
1. Cebpb (CCAAT/enhancer-binding protein beta) induces transcription of Calca [ExTRI; PMID 18650268, 19261615, 22905241]
2. Sp1 (Transcription factor Sp1) induces transcription of Calca [ExTRI; PMID 18353772, 7721877]
3. A0A0G2JSI8 represses transcription of Calca [GEREDB; PMID 19692580]
4. A6HBN7 induces transcription of Calca [ExTRI, GEREDB; PMID 17412341]
5. A6HJ62 induces transcription of Calca [ExTRI; PMID 23729680]
6. A6I286 induces transcription of Calca [ExTRI; PMID 16115196]
7. A6JDG0 induces transcription of Calca [ExTRI; PMID 19798104]
8. A6JXS1 induces transcription of Calca [ExTRI; PMID 16940172]
9. Atf3 (Cyclic AMP-dependent transcription factor ATF-3) induces transcription of Calca [ExTRI; PMID 22905241]
10. Ddit3 induces transcription of Calca [ExTRI; PMID 22905241]
11. Esr1 induces transcription of Calca [ExTRI; PMID 8751579]
12. Grhl3 induces transcription of Calca [ExTRI; PMID 18676825]
13. Gtf2ird1 induces transcription of Calca [ExTRI; PMID 7690720]
14. Kcnip2 (A-type potassium channel modulatory protein KCNIP2) induces transcription of Calca [ExTRI; PMID 16840549]
15. Klf8 induces transcription of Calca [ExTRI; PMID 18353772]
16. Mecom induces transcription of Calca [ExTRI; PMID 11587364]
17. Myc (Myc proto-oncogene protein) induces transcription of Calca [GEREDB; PMID 7956923]
18. Ncoa3 induces transcription of Calca [ExTRI; PMID 17360478]
19. Nfe2l2 (Nuclear factor erythroid 2-related factor 2) induces transcription of Calca [ExTRI; PMID 21596795]
20. Rara induces transcription of Calca [ExTRI; PMID 8413210]
21. Runx1 induces transcription of Calca [ExTRI; PMID 21906677]
22. Ttf1 induces transcription of Calca [ExTRI; PMID 9819427]
23. Usf2 induces transcription of Calca [ExTRI, GEREDB, RegNetwork, TRED, DoRothEA confidence D; PMID 18167349]
24. Wt1 induces transcription of Calca [ExTRI; PMID 9365158]
25. Transcription factors without a cited paper, each regulates transcription of Calca: A0A8I5ZMQ8, Gata3 [PAZAR, DoRothEA confidence D]; A6KCI3 [RegNetwork, TRED, DoRothEA confidence D]; Max, Tfap2a, Tfap2c [ENCODE-distal]; Prdm14 [HOCOMOCO, PAZAR, DoRothEA confidence C]